Organism: Miscanthus sinensis
Source: MsinensisCyc enzyme list, placed on PMN pathways by enzyme name (computationally predicted pathway/genome database)

Reactions in order:
1. 2 ATP + hydrogen carbonate + ammonium => 2 ADP + phosphate + carbamoyl phosphate + 2 H+ (EC 6.3.4.16)
   enzyme: ammonia-dependent carbamoyl-phosphate synthase, encoded by Misin07G461900, Misin06G168300, Misin08G257500, Misin05G171800, Misin08G275100, Misin17G121000
2. L-ornithine + carbamoyl phosphate <=> H+ + L-citrulline + phosphate (EC 2.1.3.3)
   enzyme: ornithine carbamoyltransferase, encoded by Misin08G255400, Misin07G459800
   follows step 5
3. L-aspartate + L-citrulline + ATP => H+ + L-arginino-succinate + diphosphate + AMP (EC 6.3.4.5)
   enzyme: argininosuccinate synthase, encoded by MisinT473800, Misin14G070100, MisinT429800, Misin16G154100
4. L-arginino-succinate => L-arginine + fumarate (EC 4.3.2.1)
   enzyme: argininosuccinate lyase, encoded by Misin02G369900, Misin01G378500
5. H2O + L-arginine => urea + L-ornithine (EC 3.5.3.1)
   enzyme: arginase, encoded by Misin11G003600, Misin12G005200

Genes (16): Misin07G461900, Misin06G168300, Misin08G257500, Misin05G171800, Misin08G275100, Misin17G121000, Misin08G255400, Misin07G459800, MisinT473800, Misin14G070100, MisinT429800, Misin16G154100, Misin02G369900, Misin01G378500, Misin11G003600, Misin12G005200

Pathway name: urea cycle

Identifier: PWY-4984
Synonyms: Krebs ornithine cycle; Krebs-Henseleit cycle
Pathway class: Nitrogen Compound Metabolism
Evidence in the reference record: computational

Summary (from the reference record of this pathway):
General background: L-arginine is an essential protein amino acid which is involved in a variety of vital cellular and developmental functions and is metabolized in several pathways, e.g. in the urea cycle (this pathway). Arginine contributes to the biosynthesis of polyamines (compare superpathway of polyamine biosynthesis), represents a storage and transport form of nitrogen and is a precursor for the formation of the signaling molecule nitric oxide (NO) (see citrulline-nitric oxide cycle) [PMID 13958361]. It has been shown that in plants arginine embodies the highest amount of free amino acid nitrogen which can reach up to 50% in developing seedlings [PMID 16666818]. In this cycle urea is formed from two amino groups stemming from arginine and ammonia. In comparison to ammonia urea is a rather nontoxic compound and may serve as storage compound for recyclable nitrogen. About the pathway: Most but not all enzymes involved in the urea cycle have been characterized in plants. While information about argininosuccinate synthase and carbamoyl phosphate synthase (ammonia) remains sparse the three residual enzymes, ornithine carbamoyltransferase, argininosuccinate lyase and arginase have been distinguished in Arabidopsis thaliana. The cDNA encoding for ornithine carbamoyltransferase (OTC) catalyzing the formation of citrulline has been identified from a T-DNA-tagged mutant [PMID 10561504] and the argininosuccinate lyase, the enzyme that reversibly converts argininosuccinate to arginine and fumarate has been partially purified from Arabidopsis [PMID 17651442]. The last step in the pathway the hydrolyzation of arginine to form ornithine under the liberation of urea is catalyzed by arginase. The enzymatic activity has bee confirmed by functional complementation of an arginase-deficient yeast mutant [PMID 7770544]. Arginase has been localized to mitochondria in soybean [PMID 10787060] which is also expected to be the case for other plants. Therefore arginine must enter the mitochondrion for further metabolization (e.g. arginase), and the resulting ornithine is exported from this organelle indicating the existence of amino acid transporters involved in the pathway. Recently mitochondrial transporters specific for arginine have been found and characterized in Arabidopsis supporting the current view of the pathway [PMID 16730327].
